Organism: Sphingobium scionense. Proteins placed by automatic annotation (unreviewed entries).

Member: dTDP-4-dehydrorhamnose 3,5-epimerase (EC 5.1.3.13). Genes: GGQ90_002366 (A0A7W6LRX4)
  dTDP-4-dehydro-6-deoxy-alpha-D-glucose = dTDP-4-dehydro-beta-L-rhamnose [RHEA:16969]
Member: dTDP-4-dehydrorhamnose reductase (EC 1.1.1.133). Genes: GGQ90_002365 (A0A7W6LSF7)
  dTDP-beta-L-rhamnose + NADP(+) = dTDP-4-dehydro-beta-L-rhamnose + NADPH + H(+) [RHEA:21796]

Pathway: dTDP-L-rhamnose biosynthesis (carbohydrate biosynthesis) in Sphingobium scionense.
